Organism: Lotus japonicus
Source: MapMan bin assignment (PLAZA 5.0)

Genes assigned to this bin (3):
- Lj1g0004941
- Lj4g0020824
- Lj2g0016570

MapMan bin: Protein modification > phosphorylation > CAMK protein kinase superfamily > SNF1-related SnRK1 kinase complex > regulatory subunit gamma
Identifier: 18.4.5.1.3
Parent bin: Protein modification > phosphorylation > CAMK protein kinase superfamily > SNF1-related SnRK1 kinase complex
